L-isoleucine biosynthesis in Dokdonia sinensis

Class: Amino-acid biosynthesis. Proteins placed by automatic annotation (unreviewed entries).

Sub-pathway: 2-oxobutanoate from L-threonine
Step 1 of 1: threonine ammonia-lyase (EC 4.3.1.19). Genes: ilvA (EAX61_12820, A0A3M0FVZ3)
  L-threonine = 2-oxobutanoate + NH4(+) [RHEA:22108]

Sub-pathway: L-isoleucine from 2-oxobutanoate
Step 1 of 4: acetolactate synthase (EC 2.2.1.6). Genes: ilvN (EAX61_12810, A0A3M0FWV1), ilvB (EAX61_12805, A0A3M0FYI2)
  2 pyruvate + H(+) = (2S)-2-acetolactate + CO2 [RHEA:25249]
Step 2 of 4: ketol-acid reductoisomerase (NADP(+)) (EC 1.1.1.86); ketol-acid reductoisomerase [NAD(P)(+)] (EC 1.1.1.383). Genes: ilvC (EAX61_12815, A0A3M0G7C0)
  (2R)-2,3-dihydroxy-3-methylbutanoate + NADP(+) = (2S)-2-acetolactate + NADPH + H(+) [RHEA:22068]
  (2R,3R)-2,3-dihydroxy-3-methylpentanoate + NADP(+) = (S)-2-ethyl-2-hydroxy-3-oxobutanoate + NADPH + H(+) [RHEA:13493]
Step 3 of 4: dihydroxy-acid dehydratase (EC 4.2.1.9). Genes: ilvD (EAX61_12800, A0A3M0GHX0)
  (2R)-2,3-dihydroxy-3-methylbutanoate = 3-methyl-2-oxobutanoate + H2O [RHEA:24809]
  (2R,3R)-2,3-dihydroxy-3-methylpentanoate = (S)-3-methyl-2-oxopentanoate + H2O [RHEA:27694]
Step 4 of 4: branched-chain-amino-acid transaminase (EC 2.6.1.42). Genes: EAX61_14955 (A0A3M0GG05)
  L-leucine + 2-oxoglutarate = 4-methyl-2-oxopentanoate + L-glutamate [RHEA:18321]
  L-valine + 2-oxoglutarate = 3-methyl-2-oxobutanoate + L-glutamate [RHEA:24813]
  L-isoleucine + 2-oxoglutarate = (S)-3-methyl-2-oxopentanoate + L-glutamate [RHEA:24801]
